Nicotinate and nicotinamide metabolism - Propioniciclava coleopterorum
KEGG pathway prv00760
Organism: Propioniciclava coleopterorum (Prokaryotes > Bacteria > Actinomycetota > Propioniciclava)
The steps and any description are KEGG's general ones. This genome's genes are matched to them by orthology.
Only part of this genome's gene assignments is listed here.
Class: Metabolism > Metabolism of cofactors and vitamins

Reactions:
* Succinate semialdehyde => Succinate. Succinate semialdehyde + NAD+ + H2O <=> Succinate + NADH + H+ (R00713, EC 1.2.1.16). Catalysed by succinate-semialdehyde dehydrogenase / glutarate-semialdehyde dehydrogenase: G7070_00190, G7070_03985.
* Succinate semialdehyde => Succinate. Succinate semialdehyde + NADP+ + H2O <=> Succinate + NADPH + H+ (R00714, EC 1.2.1.16, 1.2.1.79). Catalysed by succinate-semialdehyde dehydrogenase / glutarate-semialdehyde dehydrogenase: G7070_00190, G7070_03985.
* Nicotinate D-ribonucleotide => Nicotinate D-ribonucleoside. Nicotinate D-ribonucleotide + H2O <=> Nicotinate D-ribonucleoside + Orthophosphate (R03346, EC 3.1.3.5). Catalysed by 5'-nucleotidase: G7070_13670.
* Nicotinate D-ribonucleoside <=> Nicotinate. Nicotinate D-ribonucleoside + Orthophosphate <=> Nicotinate + alpha-D-Ribose 1-phosphate + H+ (R02295, EC 2.4.2.1). Catalysed by purine-nucleoside phosphorylase: G7070_00880.
* Deamino-NAD+ => Nicotinate D-ribonucleotide. Deamino-NAD+ + H2O <=> AMP + Nicotinate D-ribonucleotide (R03004, EC 3.6.1.22). Catalysed by NAD+ diphosphatase: nudC (G7070_14705).
* NAD+ => Nicotinamide D-ribonucleotide. NAD+ + H2O <=> AMP + Nicotinamide D-ribonucleotide (R00103, EC 3.6.1.22). Catalysed by NAD+ diphosphatase: nudC.
* Nicotinamide D-ribonucleotide => Nicotinamide-beta-riboside. Nicotinamide D-ribonucleotide + H2O <=> Nicotinamide-beta-riboside + Orthophosphate (R02323, EC 3.1.3.5). Catalysed by 5'-nucleotidase: G7070_13670.
* Nicotinamide-beta-riboside <=> Nicotinamide. Nicotinamide-beta-riboside + Orthophosphate <=> Nicotinamide + alpha-D-Ribose 1-phosphate (R02294, EC 2.4.2.1). Catalysed by purine-nucleoside phosphorylase: G7070_00880.
